Regulon: Brast02G070700 targets
Species: Brachypodium stacei
Database: PlantRegMap
Method: promoter scan with the factor's binding motif, no further support

Genes with the motif in their promoter (629):
Brast09G212000, Brast10G142200, Brast07G140400, Brast07G031800, Brast07G039200, Brast07G150300, Brast05G104600, Brast01G084400, Brast03G206800, Brast06G191500, Brast05G035700, Brast06G085600, Brast10G135600, Brast10G043900, Brast07G106100, Brast09G010200, Brast07G203600, Brast04G071700, Brast08G184200, Brast03G301500, Brast06G120300, Brast02G139900, Brast02G063700, Brast10G104100, Brast07G241900,
Brast03G094700, Brast08G063000, Brast04G246600, Brast08G225200, Brast02G307800, Brast10G078700, Brast02G151600, Brast01G305900, Brast06G085200, Brast05G196000, Brast08G225500, Brast01G383600, Brast03G084800, Brast02G029700, Brast08G236200, Brast07G109000, Brast03G244000, Brast03G110500, Brast02G374000, Brast06G090100, Brast05G180500, Brast03G098700, Brast09G077400, Brast04G146300, Brast04G241900,
Brast01G276000, Brast07G117700, Brast04G133500, Brast10G031200, Brast05G223600, Brast04G032800, Brast03G134800, Brast04G037400, Brast01G212400, Brast01G084900, Brast03G106200, Brast03G153200, Brast10G150000, Brast07G085900, Brast09G204500, Brast02G328900, Brast07G178500, Brast02G147800, Brast01G272800, Brast02G097800, Brast02G155400, Brast08G234300, Brast05G199500, Brast02G136400, Brast05G261200,
Brast08G181300, Brast06G075800, Brast09G219900, Brast04G023500, Brast10G025400, Brast02G277200, Brast04G109000, Brast01G185500, Brast08G161100, Brast06G004600, Brast03G053600, Brast05G195900, Brast09G032900, Brast03G142300, Brast06G020000, Brast10G027100, Brast05G100400, Brast03G143200, Brast02G232700, Brast10G035600, Brast03G214700, Brast05G298700, Brast04G110400, Brast04G212000, Brast06G110600,
Brast07G201200, Brast03G018800, Brast05G177400, Brast10G180900, Brast06G237500, Brast03G024300, Brast03G097600, Brast10G063700, Brast07G079500, Brast01G200200, Brast02G133300, Brast10G172400, Brast07G058700, Brast01G040200, Brast01G042400, Brast02G046700, Brast06G007000, Brast09G124900, Brast02G002900, Brast01G031000, Brast06G072200, Brast06G119500, Brast06G088600, Brast01G089400, Brast06G122000,
Brast06G111600, Brast03G025400, Brast03G097100, Brast09G225600, Brast02G324600, Brast07G057100, Brast08G065400, Brast01G265700, Brast04G069900, Brast04G159100, Brast09G142500, Brast04G065500, Brast05G281800, Brast04G015700, Brast06G072700, Brast08G011700, Brast06G131100, Brast06G058200, Brast09G151200, Brast07G158700, Brast05G020900, Brast09G059600, Brast04G314800, Brast10G181400, Brast04G158200,
Brast05G022600, Brast01G234800, Brast07G074100, Brast04G079700, Brast02G165600, Brast09G235500, Brast05G098200, Brast08G007500, Brast08G068500, Brast06G128900, Brast06G051100, Brast01G345900, Brast01G216300, Brast05G117400, Brast05G234900, Brast01G211900, Brast07G167200, Brast08G181500, Brast04G237000, Brast02G025100, Brast02G016400, Brast08G073400, Brast03G269300, Brast07G096200, Brast01G295800,
Brast06G218500, Brast05G043200, Brast08G213300, Brast07G112800, Brast09G219100, Brast03G122500, Brast09G233200, Brast01G413800, Brast06G161600, Brast10G170900, Brast09G198200, Brast01G160000, Brast02G356100, Brast06G180100, Brast05G162900, Brast01G031100, Brast08G172500, Brast09G231900, Brast09G075600, Brast10G160000, Brast01G214900, Brast08G214500, Brast06G124700, Brast06G055200, Brast02G154800,
Brast07G168500, Brast06G155900, Brast06G141100, Brast05G210800, Brast09G211500, Brast06G029700, Brast01G391700, Brast08G228700, Brast06G246000, Brast05G288900, Brast09G067700, Brast01G229000, Brast03G144300, Brast07G052700, Brast07G200800, Brast01G290300, Brast01G302600, Brast03G199500, Brast10G089400, Brast06G126000, Brast01G180200, Brast03G296200, Brast02G205000, Brast06G026200, Brast02G284900,
Brast10G175500, Brast05G070700, Brast05G281900, Brast04G139400, Brast09G020200, Brast01G108300, Brast03G153300, Brast02G258200, Brast04G067400, Brast02G155500, Brast01G186800, Brast05G058200, Brast08G083100, Brast02G275000, Brast09G091600, Brast03G134700, Brast01G019600, Brast08G104500, Brast10G179500, Brast03G104200, Brast04G204400, Brast01G304100, Brast08G236700, Brast06G147200, Brast01G354700,
Brast04G117600, Brast02G208500, Brast06G246600, Brast01G091100, Brast03G247100, Brast05G282100, Brast02G240200, Brast09G209100, Brast01G184800, Brast07G078300, Brast03G183100, Brast09G067600, Brast05G195600, Brast10G075700, Brast01G316400, Brast08G033500, Brast10G029800, Brast02G233800, Brast03G036600, Brast03G230200, Brast07G153100, Brast04G253900, Brast01G040100, Brast02G382200, Brast01G010500,
Brast08G197600, Brast02G294300, Brast07G000600, Brast05G242700, Brast05G003800, Brast01G394100, Brast04G330100, Brast01G224300, Brast02G357800, Brast04G177600, Brast01G385400, Brast07G030800, Brast07G024000, Brast08G197900, Brast03G024000, Brast10G178200, Brast03G043900, Brast04G303600, Brast01G186700, Brast04G090200, Brast06G198400, Brast05G277300, Brast01G267100, Brast04G017500, Brast10G158800,
Brast06G093300, Brast01G277600, Brast05G233900, Brast01G301300, Brast03G176200, Brast05G253100, Brast04G291200, Brast08G206300, Brast05G111900, Brast02G154700, Brast05G283200, Brast08G224000, Brast09G173300, Brast09G139900, Brast02G124300, Brast03G292000, Brast02G322000, Brast02G223600, Brast06G172200, Brast02G223500, Brast04G234600, Brast01G258500, Brast01G351700, Brast05G001500, Brast08G233600,
Brast03G110300, Brast04G248800, Brast01G127900, Brast07G148200, Brast01G341600, Brast06G164300, Brast04G317200, Brast07G020900, Brast01G282900, Brast09G042500, Brast08G167100, Brast09G098200, Brast05G267500, Brast09G005800, Brast02G259100, Brast07G152800, Brast06G072300, Brast03G277800, Brast04G256000, Brast05G295500, Brast06G239400, Brast03G176300, Brast03G267300, Brast07G106900, Brast08G108400,
Brast07G123900, Brast09G202800, Brast09G217100, Brast02G017300, Brast07G207100, Brast08G157200, Brast09G026300, Brast06G030600, Brast01G226400, Brast04G014700, Brast04G299000, Brast09G084800, Brast04G327700, Brast07G031600, Brast06G141000, Brast05G200900, Brast03G046400, Brast04G047600, Brast07G048000, Brast03G224700, Brast05G296600, Brast06G184300, Brast01G278900, Brast02G069900, Brast05G018800,
Brast03G245600, Brast05G219500, Brast07G050400, Brast05G268100, Brast03G190600, Brast02G090900, Brast06G020500, Brast03G146700, Brast07G203700, Brast05G210700, Brast05G238700, Brast10G042400, Brast03G150000, Brast06G080000, Brast04G322900, Brast10G043700, Brast04G004800, Brast03G312200, Brast01G324200, Brast04G001000, Brast02G004300, Brast01G183300, Brast02G016500, Brast10G085900, Brast07G165200,
Brast07G057500, Brast03G059300, Brast02G002800, Brast02G352000, Brast03G310300, Brast09G188200, Brast09G098100, Brast02G273400, Brast04G069400, Brast03G313000, Brast06G024100, Brast01G381700, Brast03G072200, Brast01G160400, Brast09G052500, Brast05G203100, Brast08G162800, Brast07G167300, Brast01G324300, Brast08G002500, Brast02G092200, Brast02G344900, Brast06G246700, Brast09G026900, Brast08G228000,
Brast02G125700, Brast04G294600, Brast01G391800, Brast06G236700, Brast05G111100, Brast09G065100, Brast07G201300, Brast08G141700, Brast04G013500, Brast09G020600, Brast09G099400, Brast09G001700, Brast10G179900, Brast01G410500, Brast06G019700, Brast02G298200, Brast02G254800, Brast08G210700, Brast05G233000, Brast06G166800, Brast08G028300, Brast08G061300, Brast06G201500, Brast04G183700, Brast04G066400,
Brast08G087000, Brast04G135400, Brast02G392700, Brast01G086500, Brast05G080000, Brast02G313800, Brast03G063100, Brast08G240700, Brast04G130200, Brast10G081300, Brast09G021100, Brast10G080600, Brast09G098300, Brast03G104900, Brast01G232300, Brast04G312100, Brast02G272100, Brast05G280700, Brast04G114200, Brast02G331900, Brast01G003200, Brast05G004100, Brast02G124400, Brast06G128300, Brast06G014500,
Brast05G088700, Brast03G082900, Brast04G053300, Brast02G325800, Brast02G129600, Brast08G034100, Brast03G061100, Brast06G137500, Brast06G134400, Brast02G343300, Brast04G052400, Brast10G111200, Brast03G263900, Brast06G123600, Brast03G153700, Brast08G241700, Brast09G017200, Brast09G097800, Brast03G008300, Brast09G072300, Brast08G015600, Brast03G133200, Brast07G211500, Brast03G061300, Brast04G150200,
Brast03G016200, Brast06G097400, Brast10G103000, Brast10G156500, Brast01G283600, Brast05G142400, Brast09G049400, Brast03G011700, Brast02G194700, Brast06G246200, Brast01G162000, Brast05G188600, Brast06G181100, Brast09G127900, Brast02G052600, Brast07G030500, Brast09G236600, Brast08G096400, Brast05G284300, Brast04G143700, Brast06G088200, Brast01G185400, Brast03G299500, Brast05G274800, Brast03G057800,
Brast08G054600, Brast04G132400, Brast02G245200, Brast07G145300, Brast10G175400, Brast07G169200, Brast05G114100, Brast08G103200, Brast07G121000, Brast06G051400, Brast02G299400, Brast01G410100, Brast10G135500, Brast05G169000, Brast05G257800, Brast02G061700, Brast04G010900, Brast02G049600, Brast05G208500, Brast01G232600, Brast08G241800, Brast07G213300, Brast05G126000, Brast09G216000, Brast09G156500,
Brast08G113500, Brast08G198900, Brast03G005300, Brast07G205300, Brast01G134700, Brast04G052500, Brast07G097000, Brast02G379000, Brast09G206200, Brast06G228100, Brast02G021000, Brast03G215700, Brast07G104600, Brast04G222700, Brast03G001300, Brast09G207200, Brast10G005000, Brast07G111600, Brast04G037800, Brast03G063800, Brast04G015200, Brast03G279100, Brast04G335600, Brast02G160900, Brast04G105600,
Brast09G126400, Brast07G144400, Brast06G077400, Brast03G245700, Brast02G259000, Brast02G239500, Brast02G065500, Brast01G277500, Brast02G373300, Brast09G000600, Brast01G072300, Brast03G251000, Brast10G040000, Brast06G007800, Brast01G104200, Brast02G376500, Brast06G076300, Brast09G223700, Brast04G130700, Brast08G021800, Brast01G201900, Brast07G020800, Brast08G183800, Brast04G074100, Brast02G187800,
Brast01G388300, Brast09G067000, Brast03G139800, Brast02G079100, Brast04G108900, Brast08G006700, Brast10G176600, Brast06G146900, Brast02G303600, Brast02G312200, Brast09G256100, Brast07G136200, Brast09G129000, Brast01G403300, Brast03G214300, Brast08G030200, Brast05G289000, Brast02G366200, Brast09G170700, Brast03G034700, Brast07G186500, Brast01G256800, Brast02G107100, Brast10G196900, Brast05G292200,
Brast06G105500, Brast08G044400, Brast04G024900, Brast02G232500
